D-alanine biosynthesis in Streptomyces griseus subsp. griseus NBRC 13350

Class: Amino-acid biosynthesis. Proteins placed by automatic annotation (unreviewed entries).

Sub-pathway: D-alanine from L-alanine
Step 1 of 1: alanine racemase (EC 5.1.1.1). Genes: SGR_2786 (B1W3V9)
  L-alanine = D-alanine [RHEA:20249]
